Pathway: Sulfur metabolism - Streptococcus oralis
KEGG pathway sor00920
Organism: Streptococcus oralis (Prokaryotes > Bacteria > Bacilli > Streptococcus)
Derived from the reference map by orthology, which does not show that the pathway is active here.
Class: Metabolism > Energy metabolism

[Cysteine biosynthesis, serine => cysteine (module M00021, complete in this genome)]
1. L-Serine => O-Acetyl-L-serine. L-Serine + Acetyl-CoA <=> O-Acetyl-L-serine + CoA (R00586, EC 2.3.1.30). Catalysed by serine O-acetyltransferase: SOR_1521.
2. O-Acetyl-L-serine + Hydrogen sulfide => L-Cysteine. O-Acetyl-L-serine + Hydrogen sulfide <=> L-Cysteine + Acetate (R00897, EC 2.5.1.47). Catalysed by cysteine synthase: cysK (SOR_1953).

[Further reactions]
  3'-Phosphoadenylyl sulfate => Adenylyl sulfate. 3'-Phosphoadenylyl sulfate + H2O <=> Adenylyl sulfate + Orthophosphate (R00508, EC 3.1.3.7). Catalysed by bifunctional oligoribonuclease and PAP phosphatase NrnA: SOR_1280.
  O-Succinyl-L-homoserine + Hydrogen sulfide => Succinate + L-Homocysteine. O-Succinyl-L-homoserine + Hydrogen sulfide <=> L-Homocysteine + Succinate (R01288, EC 2.5.1.48). Catalysed by cystathionine gamma-synthase: SOR_0662.
  L-Homoserine => O-Succinyl-L-homoserine. Succinyl-CoA + L-Homoserine <=> CoA + O-Succinyl-L-homoserine (R01777, EC 2.3.1.46). Catalysed by homoserine O-succinyltransferase/O-acetyltransferase: SOR_1460.

[Modules complete in this genome]
  Cysteine biosynthesis, serine => cysteine (M00021)
